beta-Lactam resistance - Cognaticolwellia beringensis
KEGG pathway cber01501
Organism: Cognaticolwellia beringensis (Prokaryotes > Bacteria > other Gammaproteobacteria > Cognaticolwellia)
Genes are placed on KEGG's reference pathway by orthology. The organism may not use every step.
Class: Human Diseases > Drug resistance: antimicrobial

The beta-lactam antibiotics are the most widely used group of antibiotics, which exert their effect by interfering with the structural crosslinking of peptidoglycans in bacterial cell walls. Over the past decades, a rapid increase in the number of beta-lactam-resistant clinical isolates is observed. Bacterial resistance to beta-lactam antibiotics can be achieved by any of the following strategies: producing inactivating enzymes called beta-lactamases, altering the beta-lactam targets of penicillin-binding proteins (PBPs), reducing transport of beta-lactams into the periplasmic space via changes in porins, and using the mechanisms for exclusion of beta-lactams by way of efflux pumps. Resistance may result from intrinsic properties of organisms, through gene mutations, and through plasmid- and transposon-specified genes.

Interactions and regulation (reference wiring, genes placed by orthology):
* Key: -> activation, -| inhibition, => induced expression, =| repressed expression, --- binding, -+- dissociation, ..> indirect effect, -/- lost interaction, ... state change.
* B5D82_14960 [nagZ] -| B5D82_09750 [blaI] (indirect effect)
* B5D82_04120 [ompF] -> beta-Lactam antibiotics
* beta-Lactam antibiotics -| B5D82_09055 [mrcA]; mrdA; B5D82_00365 [ftsI]; the complex of B5D82_01130 [acrB] + B5D82_01125 [acrA] + B5D82_12660 [tolC]
* beta-Lactam antibiotics -> B5D82_02695 [ampG] (indirect effect)
* beta-Lactam antibiotics -> B5D82_09745 [blaR1]
* B5D82_09745 [blaR1] -| B5D82_09750 [blaI]
* B5D82_02695 [ampG] -> B5D82_14960 [nagZ] (indirect effect)
* B5D82_13445 [ampC] -| beta-Lactam antibiotics

Genes:
* B5D82_04120: porin [K09476]
* B5D82_02695: MFS transporter [K08218]
* B5D82_14960: beta-N-acetylhexosaminidase [K01207; EC 3.2.1.52]
* B5D82_13445: serine hydrolase [K01467; EC 3.5.2.6]
* B5D82_09745: hypothetical protein [K02172]
* B5D82_09750: transcriptional regulator [K02171]
* B5D82_01125: efflux RND transporter periplasmic adaptor subunit [K03585]
* B5D82_01130: AcrB/AcrD/AcrF family protein [K18138]
* B5D82_12660: outer membrane channel protein TolC [K12340]
* B5D82_09055: penicillin-sensitive transpeptidase [K05366; EC 2.4.99.28, 3.4.16.4]
* mrdA (B5D82_02285): penicillin-binding protein 2 [K05515; EC 3.4.16.4]
* B5D82_00365: peptidoglycan glycosyltransferase FtsI [K03587; EC 3.4.16.4]
